A KEGG organism pathway
Organism: Streptomyces lunaelactis (Prokaryotes > Bacteria > Actinomycetota > Streptomyces)
Derived from the reference map by orthology, which does not show that the pathway is active here.

Reactions
Squalene <=> Diploptene (R07322, EC 5.4.99.17). Catalysed by squalene-hopene/tetraprenyl-beta-curcumene cyclase: shc (SLUN_34175).
Squalene => Diplopterol. Squalene + H2O <=> Diplopterol (R07323, EC 4.2.1.129). Catalysed by squalene-hopene/tetraprenyl-beta-curcumene cyclase: shc.
trans,trans-Farnesyl diphosphate => (1E,4S,5E,7R)-Germacra-1(10),5-dien-11-ol. trans,trans-Farnesyl diphosphate + H2O <=> (1E,4S,5E,7R)-Germacra-1(10),5-dien-11-ol + Diphosphate (R07647, EC 4.2.3.22). Catalysed by germacradienol/geosmin synthase: SLUN_03000.
(1E,4S,5E,7R)-Germacra-1(10),5-dien-11-ol => Geosmin. (1E,4S,5E,7R)-Germacra-1(10),5-dien-11-ol + H2O <=> Geosmin + Acetone (R09487, EC 4.1.99.16). Catalysed by germacradienol/geosmin synthase: SLUN_03000.
trans,trans-Farnesyl diphosphate => (-)-Germacrene D. trans,trans-Farnesyl diphosphate <=> (-)-Germacrene D + Diphosphate (R07648, EC 4.2.3.75). Catalysed by germacradienol/geosmin synthase: SLUN_03000.

Name of this pathway: Sesquiterpenoid and triterpenoid biosynthesis - Streptomyces lunaelactis
KEGG pathway slk00909
Class: Metabolism > Metabolism of terpenoids and polyketides

Sesquiterpenoids (C15 terpenoids) are a group of terpenoids consisting of three isoprene units. They are derive from farnesyl diphosphate (FPP) and can be cyclized to produce various skeletal structures. Sesquiterpenoid biosynthesis begins with the loss of diphosphate from FPP under the action of sesquiterpene synthesis enzymes, generating an allylic cation that is highly susceptible to intramolecular attacks. Cyclization of the farnesyl cation may take place onto either of the remaining double bonds with the result that 6-, 10-, or 11-membered rings may be formed. Many sesquiterpenoids have been isolated from plants, fungi, marine organisms, and Streptomyces species. This map shows a few examples of acyclic and cyclic sesquiterpenoids.
